Organism: Lupinus albus
Source: MapMan bin assignment (PLAZA 5.0)

Genes assigned to this bin (2):
- Lalb_Chr03g0035721
- Lalb_Chr19g0129971

MapMan bin: Cellular respiration > oxidative phosphorylation > NADH dehydrogenase complex > non-core modules > beta subcomplex > component NDUFB1
Identifier: 2.4.1.4.2.1
Parent bin: Cellular respiration > oxidative phosphorylation > NADH dehydrogenase complex > non-core modules > beta subcomplex
